Glycine cleavage in Algicella marina 9Alg 56

Genome GCF_009931615.1 (Alphaproteobacteria); 2 of 5 orthologous groups present.

- GcvT, Glycine cleavage system protein T (aminomethyltransferase) (COG0404; EC 2.1.2.10): GO499_RS04295 (WP_161861028.1, 1003 aa), GO499_RS06610 (WP_161861462.1, 813 aa), GO499_RS10645 (WP_161862163.1, 981 aa), GO499_RS10870 (WP_161862203.1, 369 aa), GO499_RS13600 (WP_161862680.1, 371 aa), GO499_RS13740 (WP_161862705.1, 832 aa), GO499_RS19120 (WP_161863686.1, 846 aa)
- Lpd, Dihydrolipoyl dehydrogenase (COG1249; EC 1.8.1.4): GO499_RS05375 (WP_161861230.1, 465 aa), GO499_RS07220 (WP_161861566.1, 450 aa), GO499_RS11855 (WP_161862375.1, 471 aa), GO499_RS14395 (WP_161862827.1, 462 aa)
Not found in this genome: GcvP1 (COG0403), GcvP2 (COG1003), GcvH (COG0509)
